A KEGG organism pathway
Organism: Alloalcanivorax venustensis (Prokaryotes > Bacteria > other Gammaproteobacteria > Alloalcanivorax)
Projected from a reference pathway through KEGG orthologs, so not all of it need apply to this organism.
Only part of this genome's gene assignments is listed here.

Reactions
Formamide => Ammonia. Formamide + H2O <=> Formate + Ammonia (R00524, EC 3.5.1.49). Catalysed by formamidase: fmdA (ACMG4O_06290).

Name of this pathway: Cyanoamino acid metabolism - Alloalcanivorax venustensis
KEGG pathway avj00460
Class: Metabolism > Metabolism of other amino acids
